# Valine, leucine and isoleucine degradation - Ottowia sp. oral taxon 894
KEGG pathway oto00280
Organism: Ottowia sp. oral taxon 894 (Prokaryotes > Bacteria > Betaproteobacteria > Ottowia)
Projected from a reference pathway through KEGG orthologs, so not all of it need apply to this organism.
Class: Metabolism > Amino acid metabolism

## Propanoyl-CoA metabolism, propanoyl-CoA => succinyl-CoA (module M00741, partly present)
Step 1: Propanoyl-CoA => (S)-Methylmalonyl-CoA. ATP + Propanoyl-CoA + HCO3- <=> ADP + Orthophosphate + (S)-Methylmalonyl-CoA (R01859, EC 6.4.1.3). Catalysed by propionyl-CoA carboxylase alpha subunit: ADJ79_00080; propionyl-CoA carboxylase beta subunit: ADJ79_00075; acetyl-CoA/propionyl-CoA/long-chain acyl-CoA carboxylase, biotin carboxylase, biotin carboxyl carrier protein: ADJ79_08610.
Step 2: (S)-Methylmalonyl-CoA <=> (R)-Methylmalonyl-CoA. Reaction R02765. No gene is listed for this step.
Step 3: (R)-Methylmalonyl-CoA <=> Succinyl-CoA (R00833, EC 5.4.99.2). Catalysed by methylmalonyl-CoA mutase: ADJ79_00060.

## Further reactions
  L-Leucine <=> 4-Methyl-2-oxopentanoate. L-Leucine + 2-Oxoglutarate <=> 4-Methyl-2-oxopentanoate + L-Glutamate (R01090, EC 2.6.1.42). Catalysed by branched-chain amino acid aminotransferase: ADJ79_04815.
  Enzyme N6-(dihydrolipoyl)lysine => Enzyme N6-(lipoyl)lysine. Enzyme N6-(dihydrolipoyl)lysine + NAD+ <=> Enzyme N6-(lipoyl)lysine + NADH + H+ (R07618, EC 1.8.1.4). Catalysed by dihydrolipoyl dehydrogenase: ADJ79_01705, ADJ79_10115.
  (S)-2-Methylbutanoyl-CoA => 2-Methylbut-2-enoyl-CoA. (S)-2-Methylbutanoyl-CoA + Acceptor <=> 2-Methylbut-2-enoyl-CoA + Reduced acceptor (R03172, EC 1.3.8.1). Catalysed by butyryl-CoA dehydrogenase: ADJ79_08040.
  2-Methylbut-2-enoyl-CoA => (2S,3S)-3-Hydroxy-2-methylbutanoyl-CoA. (2S,3S)-3-Hydroxy-2-methylbutanoyl-CoA <=> 2-Methylbut-2-enoyl-CoA + H2O (R04204, EC 4.2.1.17). Catalysed by enoyl-CoA hydratase: ADJ79_06830.
  Acetyl-CoA <=> Acetoacetyl-CoA. 2 Acetyl-CoA <=> CoA + Acetoacetyl-CoA (R00238, EC 2.3.1.9). Catalysed by acetyl-CoA C-acetyltransferase: ADJ79_05455.
  2-Methylpropanoyl-CoA => 2-Methylprop-2-enoyl-CoA. 2-Methylpropanoyl-CoA + Acceptor <=> 2-Methylprop-2-enoyl-CoA + Reduced acceptor (R02661, EC 1.3.8.1). Catalysed by butyryl-CoA dehydrogenase: ADJ79_08040.
  2-Methylprop-2-enoyl-CoA => (S)-3-Hydroxyisobutyryl-CoA. 2-Methylprop-2-enoyl-CoA + H2O <=> (S)-3-Hydroxyisobutyryl-CoA (R04224, EC 4.2.1.17). Catalysed by enoyl-CoA hydratase: ADJ79_06830.
  3-Methylcrotonyl-CoA <=> 3-Hydroxyisovaleryl-CoA. 3-Hydroxyisovaleryl-CoA <=> 3-Methylcrotonyl-CoA + H2O (R04137, EC 4.2.1.17). Catalysed by enoyl-CoA hydratase: ADJ79_06830.
  L-Valine <=> 3-Methyl-2-oxobutanoic acid. L-Valine + 2-Oxoglutarate <=> 3-Methyl-2-oxobutanoic acid + L-Glutamate (R01214, EC 2.6.1.42). Catalysed by branched-chain amino acid aminotransferase: ADJ79_04815.
  L-Isoleucine <=> (S)-3-Methyl-2-oxopentanoic acid. L-Isoleucine + 2-Oxoglutarate <=> (S)-3-Methyl-2-oxopentanoic acid + L-Glutamate (R02199, EC 2.6.1.42). Catalysed by branched-chain amino acid aminotransferase: ADJ79_04815.
